Organism: Palleronia sediminis. Proteins placed by automatic annotation (unreviewed entries).

Member: molybdopterin synthase (EC 2.8.1.12). Genes: E2L08_14990 (A0A4R6A072)
  2 [molybdopterin-synthase sulfur-carrier protein]-C-terminal-Gly-aminoethanethioate + cyclic pyranopterin phosphate + H2O = molybdopterin + 2 [molybdopterin-synthase sulfur-carrier protein]-C-terminal Gly-Gly + 2 H(+) [RHEA:26333]
Member: molybdopterin molybdotransferase (EC 2.10.1.1). Genes: E2L08_11200 (A0A4R6AAH8), E2L08_05725 (A0A4R6ACA2), E2L08_01180 (A0A4R6ALI8)
  adenylyl-molybdopterin + molybdate = Mo-molybdopterin + AMP + H(+) [RHEA:35047]
Member: GTP 3',8-cyclase (EC 4.1.99.22). Genes: moaA (E2L08_01980, A0A4R6ANU4)
  GTP + AH2 + S-adenosyl-L-methionine = (8S)-3',8-cyclo-7,8-dihydroguanosine 5'-triphosphate + 5'-deoxyadenosine + L-methionine + A + H(+) [RHEA:49576]
Member: cyclic pyranopterin monophosphate synthase (EC 4.6.1.17). Genes: moaC (E2L08_01175, A0A4R6AQW8)
  (8S)-3',8-cyclo-7,8-dihydroguanosine 5'-triphosphate = cyclic pyranopterin phosphate + diphosphate [RHEA:49580]
Other members. Genes: E2L08_09115 (A0A4R6A9H2), moaB (E2L08_05660, A0A4R6ACP8)

Pathway: molybdopterin biosynthesis (cofactor biosynthesis) in Palleronia sediminis.
